Aminoacyl-tRNA biosynthesis - Phaeodactylum tricornutum
KEGG pathway pti00970
Organism: Phaeodactylum tricornutum (Eukaryotes > Protists > Stramenopiles > Diatoms)
Projected from a reference pathway through KEGG orthologs, so not all of it need apply to this organism.
Class: Genetic Information Processing > Translation

Reactions:
L-Tyrosine => L-Tyrosyl-tRNA(Tyr). ATP + L-Tyrosine + tRNA(Tyr) <=> AMP + Diphosphate + L-Tyrosyl-tRNA(Tyr) (R02918, EC 6.1.1.1). Catalysed by tyrosyl-tRNA synthetase: PHATRDRAFT_45368.
L-Alanine => L-Alanyl-tRNA. ATP + L-Alanine + tRNA(Ala) <=> AMP + Diphosphate + L-Alanyl-tRNA (R03038, EC 6.1.1.7). Catalysed by alanyl-tRNA synthetase: PHATRDRAFT_15186, PHATRDRAFT_47999.
L-Arginine => L-Arginyl-tRNA(Arg). ATP + L-Arginine + tRNA(Arg) <=> AMP + Diphosphate + L-Arginyl-tRNA(Arg) (R03646, EC 6.1.1.19). Catalysed by arginyl-tRNA synthetase: PHATRDRAFT_36013, PHATRDRAFT_bd552.
L-Asparagine => L-Asparaginyl-tRNA(Asn). ATP + L-Asparagine + tRNA(Asn) <=> AMP + Diphosphate + L-Asparaginyl-tRNA(Asn) (R03648, EC 6.1.1.22). Catalysed by asparaginyl-tRNA synthetase: PHATRDRAFT_42247, PHATRDRAFT_8755.
L-Cysteine => L-Cysteinyl-tRNA(Cys). ATP + L-Cysteine + tRNA(Cys) <=> AMP + Diphosphate + L-Cysteinyl-tRNA(Cys) (R03650, EC 6.1.1.16). Catalysed by cysteinyl-tRNA synthetase: PHATRDRAFT_26346, PHATRDRAFT_bd780.
L-Glutamine => Glutaminyl-tRNA. ATP + L-Glutamine + tRNA(Gln) <=> AMP + Diphosphate + Glutaminyl-tRNA (R03652, EC 6.1.1.18). Catalysed by glutaminyl-tRNA synthetase: PHATRDRAFT_27385.
Glycine => Glycyl-tRNA(Gly). ATP + Glycine + tRNA(Gly) <=> AMP + Diphosphate + Glycyl-tRNA(Gly) (R03654, EC 6.1.1.14). Catalysed by glycyl-tRNA synthetase: PHATRDRAFT_19761.
L-Histidine => L-Histidyl-tRNA(His). ATP + L-Histidine + tRNA(His) <=> AMP + Diphosphate + L-Histidyl-tRNA(His) (R03655, EC 6.1.1.21). Catalysed by histidyl-tRNA synthetase: PHATRDRAFT_16944, PHATRDRAFT_23920.
L-Isoleucine => L-Isoleucyl-tRNA(Ile). ATP + L-Isoleucine + tRNA(Ile) <=> AMP + Diphosphate + L-Isoleucyl-tRNA(Ile) (R03656, EC 6.1.1.5). Catalysed by isoleucyl-tRNA synthetase: PHATRDRAFT_17198, PHATRDRAFT_29824.
L-Leucine => L-Leucyl-tRNA. ATP + L-Leucine + tRNA(Leu) <=> AMP + Diphosphate + L-Leucyl-tRNA (R03657, EC 6.1.1.4). Catalysed by leucyl-tRNA synthetase: PHATRDRAFT_11088.
L-Lysine => L-Lysyl-tRNA. ATP + L-Lysine + tRNA(Lys) <=> AMP + Diphosphate + L-Lysyl-tRNA (R03658, EC 6.1.1.6). Catalysed by lysyl-tRNA synthetase, class II: PHATRDRAFT_32202, PHATRDRAFT_42289.
L-Methionine => L-Methionyl-tRNA. ATP + L-Methionine + tRNA(Met) <=> AMP + Diphosphate + L-Methionyl-tRNA (R03659, EC 6.1.1.10). Catalysed by methionyl-tRNA synthetase: PHATRDRAFT_26837.
L-Methionyl-tRNA + 10-Formyltetrahydrofolate <=> Tetrahydrofolate + N-Formylmethionyl-tRNA (R03940, EC 2.1.2.9). Catalysed by methionyl-tRNA formyltransferase: PHATRDRAFT_14917.
L-Phenylalanine => L-Phenylalanyl-tRNA(Phe). ATP + L-Phenylalanine + tRNA(Phe) <=> AMP + Diphosphate + L-Phenylalanyl-tRNA(Phe) (R03660, EC 6.1.1.20). Catalysed by phenylalanyl-tRNA synthetase alpha chain: PHATRDRAFT_25331, PheRS (PHATRDRAFT_54597); phenylalanyl-tRNA synthetase beta chain: PHATRDRAFT_27709.
L-Proline => L-Prolyl-tRNA(Pro). ATP + L-Proline + tRNA(Pro) <=> AMP + Diphosphate + L-Prolyl-tRNA(Pro) (R03661, EC 6.1.1.15). Catalysed by prolyl-tRNA synthetase: PHATRDRAFT_23547, PHATRDRAFT_43097.
L-Serine => L-Seryl-tRNA(Ser). ATP + L-Serine + tRNA(Ser) <=> AMP + Diphosphate + L-Seryl-tRNA(Ser) (R03662, EC 6.1.1.11). Catalysed by seryl-tRNA synthetase: PHATRDRAFT_30572.
L-Threonine => L-Threonyl-tRNA(Thr). ATP + L-Threonine + tRNA(Thr) <=> AMP + Diphosphate + L-Threonyl-tRNA(Thr) (R03663, EC 6.1.1.3). Catalysed by threonyl-tRNA synthetase: PHATR_18524, PHATR_33493.
L-Tryptophan => L-Tryptophanyl-tRNA(Trp). ATP + L-Tryptophan + tRNA(Trp) <=> AMP + Diphosphate + L-Tryptophanyl-tRNA(Trp) (R03664, EC 6.1.1.2). Catalysed by tryptophanyl-tRNA synthetase: PHATRDRAFT_40901.
L-Valine => L-Valyl-tRNA(Val). ATP + L-Valine + tRNA(Val) <=> AMP + Diphosphate + L-Valyl-tRNA(Val) (R03665, EC 6.1.1.9). Catalysed by valyl-tRNA synthetase: PHATRDRAFT_21513, PHATRDRAFT_43016.
L-Aspartate => L-Aspartyl-tRNA(Asp). tRNA(Asp) + L-Aspartate + ATP <=> L-Aspartyl-tRNA(Asp) + Diphosphate + AMP (R05577, EC 6.1.1.12). Catalysed by aspartyl-tRNA synthetase: PHATRDRAFT_41016, PHATR_42051.
L-Glutamate => L-Glutamyl-tRNA(Glu). tRNA(Glu) + L-Glutamate + ATP <=> L-Glutamyl-tRNA(Glu) + Diphosphate + AMP (R05578, EC 6.1.1.17). Catalysed by glutamyl-tRNA synthetase: GluRS_1 (PHATRDRAFT_51430), GluRS_2 (PHATRDRAFT_52655).
L-Serine => L-Seryl-tRNA(Sec). ATP + L-Serine + tRNA(Sec) <=> AMP + Diphosphate + L-Seryl-tRNA(Sec) (R08218, EC 6.1.1.11). Catalysed by seryl-tRNA synthetase: PHATRDRAFT_30572.
L-Seryl-tRNA(Sec) => O-Phosphoseryl-tRNA(Sec). L-Seryl-tRNA(Sec) + ATP <=> O-Phosphoseryl-tRNA(Sec) + ADP (R08223, EC 2.7.1.164). Catalysed by O-phosphoseryl-tRNA(Sec) kinase: PHATRDRAFT_41418.
O-Phosphoseryl-tRNA(Sec) => L-Selenocysteinyl-tRNA(Sec). O-Phosphoseryl-tRNA(Sec) + Selenophosphoric acid + H2O <=> L-Selenocysteinyl-tRNA(Sec) + 2 Orthophosphate (R08224, EC 2.9.1.2). Catalysed by O-phospho-L-seryl-tRNASec:L-selenocysteinyl-tRNA synthase: PHATRDRAFT_26649.
